Organism: Lotus japonicus
Source: PlantRegMap
Method: promoter scan with the factor's binding motif, no further support

Genes with the motif in their promoter (1887):
Lj0g3v0000349 Lj0g3v0000599 Lj0g3v0003649 Lj0g3v0003679 Lj0g3v0003759 Lj0g3v0004319 Lj0g3v0005419 Lj0g3v0005469 Lj0g3v0005519 Lj0g3v0005579 Lj0g3v0005949 Lj0g3v0006139 Lj0g3v0006439 Lj0g3v0007799 Lj0g3v0008019 Lj0g3v0008029 Lj0g3v0008189 Lj0g3v0008439 Lj0g3v0009919 Lj0g3v0009959 Lj0g3v0012479 Lj0g3v0012749 Lj0g3v0012879 Lj0g3v0013379 Lj0g3v0013389
Lj0g3v0013399 Lj0g3v0013709 Lj0g3v0013899 Lj0g3v0014249 Lj0g3v0016149 Lj0g3v0016199 Lj0g3v0016219 Lj0g3v0016439 Lj0g3v0016739 Lj0g3v0017189 Lj0g3v0017219 Lj0g3v0017409 Lj0g3v0017499 Lj0g3v0017599 Lj0g3v0017609 Lj0g3v0019169 Lj0g3v0019179 Lj0g3v0019679 Lj0g3v0020289 Lj0g3v0020869 Lj0g3v0020879 Lj0g3v0022029 Lj0g3v0024189 Lj0g3v0024199 Lj0g3v0024479
Lj0g3v0024559 Lj0g3v0024849 Lj0g3v0024869 Lj0g3v0024879 Lj0g3v0032189 Lj0g3v0032349 Lj0g3v0032409 Lj0g3v0033059 Lj0g3v0033079 Lj0g3v0033229 Lj0g3v0033649 Lj0g3v0033799 Lj0g3v0034439 Lj0g3v0034559 Lj0g3v0034619 Lj0g3v0035029 Lj0g3v0035899 Lj0g3v0036179 Lj0g3v0036189 Lj0g3v0036609 Lj0g3v0036749 Lj0g3v0036809 Lj0g3v0036879 Lj0g3v0037539 Lj0g3v0037909
Lj0g3v0037919 Lj0g3v0038099 Lj0g3v0038109 Lj0g3v0038269 Lj0g3v0038299 Lj0g3v0038509 Lj0g3v0038569 Lj0g3v0038579 Lj0g3v0038919 Lj0g3v0039059 Lj0g3v0039139 Lj0g3v0039299 Lj0g3v0039709 Lj0g3v0039749 Lj0g3v0040249 Lj0g3v0041199 Lj0g3v0042039 Lj0g3v0042319 Lj0g3v0042579 Lj0g3v0043019 Lj0g3v0043239 Lj0g3v0043439 Lj0g3v0043839 Lj0g3v0043989 Lj0g3v0044929
Lj0g3v0045359 Lj0g3v0045849 Lj0g3v0046089 Lj0g3v0046319 Lj0g3v0046519 Lj0g3v0046969 Lj0g3v0047589 Lj0g3v0047989 Lj0g3v0048899 Lj0g3v0049129 Lj0g3v0049139 Lj0g3v0049279 Lj0g3v0049989 Lj0g3v0050909 Lj0g3v0050929 Lj0g3v0055219 Lj0g3v0055709 Lj0g3v0056159 Lj0g3v0056279 Lj0g3v0056479 Lj0g3v0057009 Lj0g3v0057649 Lj0g3v0057739 Lj0g3v0057799 Lj0g3v0058079
Lj0g3v0058319 Lj0g3v0058359 Lj0g3v0058819 Lj0g3v0058839 Lj0g3v0059349 Lj0g3v0059609 Lj0g3v0059729 Lj0g3v0060399 Lj0g3v0060419 Lj0g3v0060839 Lj0g3v0060999 Lj0g3v0061259 Lj0g3v0061629 Lj0g3v0061919 Lj0g3v0062369 Lj0g3v0062999 Lj0g3v0063429 Lj0g3v0064719 Lj0g3v0067219 Lj0g3v0068019 Lj0g3v0068119 Lj0g3v0068289 Lj0g3v0068589 Lj0g3v0068699 Lj0g3v0069309
Lj0g3v0069589 Lj0g3v0070029 Lj0g3v0070409 Lj0g3v0070609 Lj0g3v0071079 Lj0g3v0072269 Lj0g3v0072489 Lj0g3v0072789 Lj0g3v0073349 Lj0g3v0073519 Lj0g3v0073879 Lj0g3v0074109 Lj0g3v0074249 Lj0g3v0074429 Lj0g3v0074689 Lj0g3v0075239 Lj0g3v0075409 Lj0g3v0075419 Lj0g3v0076319 Lj0g3v0076389 Lj0g3v0076729 Lj0g3v0076879 Lj0g3v0077039 Lj0g3v0077099 Lj0g3v0077589
Lj0g3v0077679 Lj0g3v0078479 Lj0g3v0078809 Lj0g3v0079289 Lj0g3v0079299 Lj0g3v0079519 Lj0g3v0080829 Lj0g3v0081789 Lj0g3v0081839 Lj0g3v0082059 Lj0g3v0082109 Lj0g3v0082149 Lj0g3v0082449 Lj0g3v0082959 Lj0g3v0083309 Lj0g3v0083689 Lj0g3v0084019 Lj0g3v0084029 Lj0g3v0085309 Lj0g3v0085669 Lj0g3v0086449 Lj0g3v0087389 Lj0g3v0087819 Lj0g3v0088409 Lj0g3v0088499
Lj0g3v0088539 Lj0g3v0089259 Lj0g3v0089979 Lj0g3v0089999 Lj0g3v0090069 Lj0g3v0090519 Lj0g3v0090659 Lj0g3v0090669 Lj0g3v0092019 Lj0g3v0092299 Lj0g3v0092589 Lj0g3v0092719 Lj0g3v0093189 Lj0g3v0093429 Lj0g3v0093739 Lj0g3v0094139 Lj0g3v0094149 Lj0g3v0097419 Lj0g3v0098199 Lj0g3v0098539 Lj0g3v0098769 Lj0g3v0098929 Lj0g3v0099129 Lj0g3v0099459 Lj0g3v0099599
Lj0g3v0099699 Lj0g3v0100599 Lj0g3v0100839 Lj0g3v0100919 Lj0g3v0102469 Lj0g3v0102879 Lj0g3v0103339 Lj0g3v0104119 Lj0g3v0104239 Lj0g3v0105019 Lj0g3v0105029 Lj0g3v0105759 Lj0g3v0105789 Lj0g3v0106209 Lj0g3v0106259 Lj0g3v0106279 Lj0g3v0106619 Lj0g3v0106859 Lj0g3v0107259 Lj0g3v0107989 Lj0g3v0108599 Lj0g3v0109059 Lj0g3v0109169 Lj0g3v0109799 Lj0g3v0110049
Lj0g3v0110099 Lj0g3v0110299 Lj0g3v0110369 Lj0g3v0110569 Lj0g3v0111039 Lj0g3v0111769 Lj0g3v0113449 Lj0g3v0114199 Lj0g3v0114469 Lj0g3v0114569 Lj0g3v0115069 Lj0g3v0115219 Lj0g3v0115509 Lj0g3v0116669 Lj0g3v0116739 Lj0g3v0116749 Lj0g3v0116779 Lj0g3v0117239 Lj0g3v0118119 Lj0g3v0118599 Lj0g3v0118609 Lj0g3v0118629 Lj0g3v0118739 Lj0g3v0119699 Lj0g3v0120439
Lj0g3v0120449 Lj0g3v0120819 Lj0g3v0121409 Lj0g3v0121809 Lj0g3v0121819 Lj0g3v0121829 Lj0g3v0122659 Lj0g3v0123539 Lj0g3v0124489 Lj0g3v0124779 Lj0g3v0125029 Lj0g3v0125419 Lj0g3v0125449 Lj0g3v0125969 Lj0g3v0126059 Lj0g3v0126739 Lj0g3v0126779 Lj0g3v0127749 Lj0g3v0127759 Lj0g3v0127809 Lj0g3v0128089 Lj0g3v0128959 Lj0g3v0129099 Lj0g3v0129149 Lj0g3v0131019
Lj0g3v0131179 Lj0g3v0131379 Lj0g3v0132019 Lj0g3v0132299 Lj0g3v0133559 Lj0g3v0134189 Lj0g3v0135009 Lj0g3v0136279 Lj0g3v0136599 Lj0g3v0137069 Lj0g3v0137939 Lj0g3v0138269 Lj0g3v0138419 Lj0g3v0138459 Lj0g3v0140699 Lj0g3v0141339 Lj0g3v0141609 Lj0g3v0142459 Lj0g3v0143419 Lj0g3v0144729 Lj0g3v0145129 Lj0g3v0145139 Lj0g3v0146569 Lj0g3v0146619 Lj0g3v0147749
Lj0g3v0148839 Lj0g3v0148889 Lj0g3v0148949 Lj0g3v0149379 Lj0g3v0151799 Lj0g3v0151999 Lj0g3v0153229 Lj0g3v0153389 Lj0g3v0154019 Lj0g3v0154669 Lj0g3v0157819 Lj0g3v0158879 Lj0g3v0159919 Lj0g3v0160039 Lj0g3v0161739 Lj0g3v0162139 Lj0g3v0162389 Lj0g3v0162869 Lj0g3v0163649 Lj0g3v0163819 Lj0g3v0164099 Lj0g3v0164109 Lj0g3v0164299 Lj0g3v0165049 Lj0g3v0165169
Lj0g3v0167139 Lj0g3v0167219 Lj0g3v0167459 Lj0g3v0168039 Lj0g3v0168679 Lj0g3v0168829 Lj0g3v0168919 Lj0g3v0169249 Lj0g3v0171109 Lj0g3v0171849 Lj0g3v0172439 Lj0g3v0172609 Lj0g3v0172789 Lj0g3v0172839 Lj0g3v0172849 Lj0g3v0172859 Lj0g3v0173139 Lj0g3v0173149 Lj0g3v0173299 Lj0g3v0174099 Lj0g3v0174499 Lj0g3v0175549 Lj0g3v0175969 Lj0g3v0176869 Lj0g3v0177129
Lj0g3v0177199 Lj0g3v0178619 Lj0g3v0179019 Lj0g3v0179529 Lj0g3v0179929 Lj0g3v0180489 Lj0g3v0183989 Lj0g3v0185079 Lj0g3v0185269 Lj0g3v0185579 Lj0g3v0185839 Lj0g3v0186789 Lj0g3v0187129 Lj0g3v0188099 Lj0g3v0189419 Lj0g3v0189559 Lj0g3v0189589 Lj0g3v0190129 Lj0g3v0190139 Lj0g3v0190439 Lj0g3v0191389 Lj0g3v0191579 Lj0g3v0192309 Lj0g3v0192389 Lj0g3v0193269
Lj0g3v0193279 Lj0g3v0193579 Lj0g3v0193929 Lj0g3v0194039 Lj0g3v0194059 Lj0g3v0194799 Lj0g3v0194969 Lj0g3v0195299 Lj0g3v0195329 Lj0g3v0195449 Lj0g3v0196719 Lj0g3v0196819 Lj0g3v0197109 Lj0g3v0197929 Lj0g3v0198009 Lj0g3v0198019 Lj0g3v0198409 Lj0g3v0198419 Lj0g3v0199479 Lj0g3v0199539 Lj0g3v0200859 Lj0g3v0200919 Lj0g3v0201169 Lj0g3v0202149 Lj0g3v0202379.2
Lj0g3v0202769 Lj0g3v0203059 Lj0g3v0203729 Lj0g3v0204669 Lj0g3v0204839 Lj0g3v0206019 Lj0g3v0208199 Lj0g3v0208689 Lj0g3v0209929 Lj0g3v0210869 Lj0g3v0212179 Lj0g3v0212279 Lj0g3v0212309 Lj0g3v0212369 Lj0g3v0212949 Lj0g3v0213269 Lj0g3v0214179 Lj0g3v0215189 Lj0g3v0215199 Lj0g3v0215379 Lj0g3v0215389 Lj0g3v0216119 Lj0g3v0216329 Lj0g3v0216779 Lj0g3v0217449
Lj0g3v0217999 Lj0g3v0218509 Lj0g3v0218599 Lj0g3v0218929 Lj0g3v0221129 Lj0g3v0221369 Lj0g3v0221409 Lj0g3v0221429 Lj0g3v0223479 Lj0g3v0223549 Lj0g3v0223559 Lj0g3v0224419 Lj0g3v0225499 Lj0g3v0226079 Lj0g3v0226149 Lj0g3v0227039 Lj0g3v0227279 Lj0g3v0227479 Lj0g3v0227919 Lj0g3v0228579 Lj0g3v0228589 Lj0g3v0228699 Lj0g3v0228919 Lj0g3v0229179 Lj0g3v0229269
Lj0g3v0229799 Lj0g3v0229839 Lj0g3v0230189 Lj0g3v0230239 Lj0g3v0231139 Lj0g3v0231839 Lj0g3v0232129 Lj0g3v0232549 Lj0g3v0234899 Lj0g3v0236159 Lj0g3v0236339 Lj0g3v0237249 Lj0g3v0237889 Lj0g3v0238459 Lj0g3v0239269 Lj0g3v0239379 Lj0g3v0240739 Lj0g3v0240849 Lj0g3v0240989 Lj0g3v0241569 Lj0g3v0241769 Lj0g3v0242529 Lj0g3v0242709 Lj0g3v0243439 Lj0g3v0243859
Lj0g3v0244589 Lj0g3v0244899 Lj0g3v0244909 Lj0g3v0246159 Lj0g3v0246279 Lj0g3v0246939 Lj0g3v0246949 Lj0g3v0247029 Lj0g3v0247249 Lj0g3v0247259 Lj0g3v0247279 Lj0g3v0247929 Lj0g3v0248079 Lj0g3v0248329 Lj0g3v0249689 Lj0g3v0250019 Lj0g3v0250409 Lj0g3v0251069 Lj0g3v0251359 Lj0g3v0253939 Lj0g3v0253979 Lj0g3v0254069 Lj0g3v0254339 Lj0g3v0254349 Lj0g3v0254479
Lj0g3v0256049 Lj0g3v0256059 Lj0g3v0257269 Lj0g3v0257359 Lj0g3v0257879 Lj0g3v0258009 Lj0g3v0259169 Lj0g3v0259499 Lj0g3v0259939 Lj0g3v0260209 Lj0g3v0260219 Lj0g3v0261649 Lj0g3v0261809 Lj0g3v0262019 Lj0g3v0262679 Lj0g3v0262879 Lj0g3v0263239 Lj0g3v0263249 Lj0g3v0263449 Lj0g3v0264239 Lj0g3v0264249 Lj0g3v0264369 Lj0g3v0265909 Lj0g3v0266259 Lj0g3v0266359
Lj0g3v0266549 Lj0g3v0266609 Lj0g3v0267149 Lj0g3v0267509 Lj0g3v0267729 Lj0g3v0268649 Lj0g3v0268989 Lj0g3v0269279 Lj0g3v0271069 Lj0g3v0271339 Lj0g3v0271519 Lj0g3v0271779 Lj0g3v0271959 Lj0g3v0272419 Lj0g3v0272439 Lj0g3v0272539 Lj0g3v0272879 Lj0g3v0272889 Lj0g3v0273489 Lj0g3v0273789 Lj0g3v0274019 Lj0g3v0274809 Lj0g3v0274819 Lj0g3v0275159 Lj0g3v0275229
Lj0g3v0275279 Lj0g3v0275489 Lj0g3v0275599 Lj0g3v0275609 Lj0g3v0275709 Lj0g3v0275819 Lj0g3v0276109 Lj0g3v0276869 Lj0g3v0277249 Lj0g3v0277599 Lj0g3v0277819 Lj0g3v0278269 Lj0g3v0278619 Lj0g3v0278759 Lj0g3v0278889 Lj0g3v0278899 Lj0g3v0279579 Lj0g3v0279749 Lj0g3v0280969 Lj0g3v0281929 Lj0g3v0282319 Lj0g3v0282429 Lj0g3v0282709 Lj0g3v0282819 Lj0g3v0283939
Lj0g3v0284049 Lj0g3v0284049.3 Lj0g3v0284079 Lj0g3v0284509 Lj0g3v0284519 Lj0g3v0284569 Lj0g3v0284659 Lj0g3v0285229 Lj0g3v0285559 Lj0g3v0286289 Lj0g3v0286819 Lj0g3v0287349 Lj0g3v0287409 Lj0g3v0287549 Lj0g3v0287839 Lj0g3v0288329 Lj0g3v0288599 Lj0g3v0288789 Lj1g3v0052300 Lj1g3v0052310 Lj1g3v0084860 Lj1g3v0084960 Lj1g3v0112800 Lj1g3v0115340 Lj1g3v0116420
Lj1g3v0116610 Lj1g3v0116650.2 Lj1g3v0129730 Lj1g3v0131280 Lj1g3v0244410 Lj1g3v0244420 Lj1g3v0244500 Lj1g3v0246810 Lj1g3v0246830 Lj1g3v0246850 Lj1g3v0249990 Lj1g3v0261260 Lj1g3v0264170 Lj1g3v0264180 Lj1g3v0268820 Lj1g3v0294710 Lj1g3v0318340 Lj1g3v0318650 Lj1g3v0318700 Lj1g3v0385560 Lj1g3v0395850 Lj1g3v0395910 Lj1g3v0396980 Lj1g3v0410090 Lj1g3v0410100
Lj1g3v0410200 Lj1g3v0411470 Lj1g3v0411490 Lj1g3v0414690 Lj1g3v0414700 Lj1g3v0414810 Lj1g3v0414990 Lj1g3v0415140 Lj1g3v0415420 Lj1g3v0415820 Lj1g3v0416310 Lj1g3v0526550 Lj1g3v0526560 Lj1g3v0526570 Lj1g3v0579400 Lj1g3v0579750 Lj1g3v0589870 Lj1g3v0589900 Lj1g3v0606380 Lj1g3v0627580 Lj1g3v0726930 Lj1g3v0727990 Lj1g3v0738020 Lj1g3v0752210 Lj1g3v0764530
Lj1g3v0765580 Lj1g3v0775640 Lj1g3v0775710 Lj1g3v0775800 Lj1g3v0785860 Lj1g3v0786140 Lj1g3v0786150 Lj1g3v0786160 Lj1g3v0809800 Lj1g3v0841190 Lj1g3v0841380 Lj1g3v0872980 Lj1g3v1063580 Lj1g3v1073600 Lj1g3v1074620 Lj1g3v1090980 Lj1g3v1091270 Lj1g3v1135200 Lj1g3v1182000 Lj1g3v1182050 Lj1g3v1182140 Lj1g3v1183440 Lj1g3v1206710 Lj1g3v1275930 Lj1g3v1289270
Lj1g3v1290530 Lj1g3v1316950 Lj1g3v1318090 Lj1g3v1363170 Lj1g3v1363380 Lj1g3v1380850 Lj1g3v1385180 Lj1g3v1431350 Lj1g3v1442760 Lj1g3v1465190 Lj1g3v1500470 Lj1g3v1526280 Lj1g3v1548840 Lj1g3v1548900 Lj1g3v1561370 Lj1g3v1561380 Lj1g3v1599130 Lj1g3v1626490 Lj1g3v1638750 Lj1g3v1638760 Lj1g3v1648840 Lj1g3v1663420 Lj1g3v1720100 Lj1g3v1755650 Lj1g3v1757750
Lj1g3v1784270 Lj1g3v1785880 Lj1g3v1786320 Lj1g3v1786330 Lj1g3v1788000 Lj1g3v1788440 Lj1g3v1811210 Lj1g3v1815500 Lj1g3v1913890 Lj1g3v1931340 Lj1g3v1966200 Lj1g3v1966220 Lj1g3v1991480 Lj1g3v1991500 Lj1g3v1991530 Lj1g3v2035110 Lj1g3v2063200 Lj1g3v2069890 Lj1g3v2070910 Lj1g3v2095560 Lj1g3v2098320 Lj1g3v2100370 Lj1g3v2124750 Lj1g3v2139390 Lj1g3v2141080
Lj1g3v2158710 Lj1g3v2184210 Lj1g3v2184220 Lj1g3v2185260 Lj1g3v2185270 Lj1g3v2264870 Lj1g3v2296430 Lj1g3v2296460 Lj1g3v2315460 Lj1g3v2416590 Lj1g3v2430790 Lj1g3v2461220 Lj1g3v2534900 Lj1g3v2535030 Lj1g3v2580970 Lj1g3v2581020 Lj1g3v2581030 Lj1g3v2582330 Lj1g3v2608000 Lj1g3v2611420 Lj1g3v2626240 Lj1g3v2627450 Lj1g3v2661410 Lj1g3v2682510 Lj1g3v2726050
Lj1g3v2726060 Lj1g3v2766560 Lj1g3v2808020 Lj1g3v2809260 Lj1g3v2822690 Lj1g3v2822710 Lj1g3v2822730 Lj1g3v2838100 Lj1g3v2838150 Lj1g3v2852510 Lj1g3v2883920 Lj1g3v2883930 Lj1g3v2896140 Lj1g3v2922660 Lj1g3v2922860 Lj1g3v2922900 Lj1g3v2926300 Lj1g3v2938570 Lj1g3v2942030 Lj1g3v2942050 Lj1g3v2952290 Lj1g3v2953670 Lj1g3v2953680 Lj1g3v2979170 Lj1g3v2983430
Lj1g3v2996630 Lj1g3v3008760 Lj1g3v3021130 Lj1g3v3024020 Lj1g3v3025190 Lj1g3v3041520 Lj1g3v3053680 Lj1g3v3053790 Lj1g3v3078230 Lj1g3v3088370 Lj1g3v3101570 Lj1g3v3137900 Lj1g3v3150040 Lj1g3v3218100 Lj1g3v3218120 Lj1g3v3233400 Lj1g3v3300010 Lj1g3v3300020 Lj1g3v3328650 Lj1g3v3329360 Lj1g3v3330010 Lj1g3v3330550 Lj1g3v3354070 Lj1g3v3356560 Lj1g3v3380980
Lj1g3v3380990 Lj1g3v3381000 Lj1g3v3381290 Lj1g3v3381380 Lj1g3v3402230 Lj1g3v3403250 Lj1g3v3438930 Lj1g3v3439020 Lj1g3v3439060 Lj1g3v3442630 Lj1g3v3457470 Lj1g3v3508280 Lj1g3v3530550 Lj1g3v3557120 Lj1g3v3557130 Lj1g3v3594950 Lj1g3v3597180 Lj1g3v3597210 Lj1g3v3631700 Lj1g3v3631770 Lj1g3v3643310 Lj1g3v3690040 Lj1g3v3705100 Lj1g3v3729190 Lj1g3v3740540
Lj1g3v3740600 Lj1g3v3832550 Lj1g3v3832560 Lj1g3v3833930 Lj1g3v3833940 Lj1g3v3834280 Lj1g3v3834330 Lj1g3v3835620 Lj1g3v3847370 Lj1g3v3891750 Lj1g3v3891940 Lj1g3v3892190 Lj1g3v3905680 Lj1g3v3930420 Lj1g3v3932480 Lj1g3v3946000 Lj1g3v3961400 Lj1g3v3964670 Lj1g3v3964680 Lj1g3v3964690 Lj1g3v3975020 Lj1g3v3975080 Lj1g3v3975170 Lj1g3v3977150 Lj1g3v4012630
Lj1g3v4012850 Lj1g3v4012920 Lj1g3v4012980 Lj1g3v4048430 Lj1g3v4103610 Lj1g3v4103650 Lj1g3v4103670 Lj1g3v4117200 Lj1g3v4140640 Lj1g3v4156050 Lj1g3v4182260 Lj1g3v4241110 Lj1g3v4275500 Lj1g3v4317700 Lj1g3v4350060 Lj1g3v4371130 Lj1g3v4382260 Lj1g3v4405450 Lj1g3v4433190 Lj1g3v4433200 Lj1g3v4454670 Lj1g3v4469100 Lj1g3v4483580 Lj1g3v4483920 Lj1g3v4483930
Lj1g3v4483970 Lj1g3v4495340 Lj1g3v4515400 Lj1g3v4515650 Lj1g3v4528490 Lj1g3v4538780 Lj1g3v4552370 Lj1g3v4578800 Lj1g3v4578830 Lj1g3v4578850 Lj1g3v4579080 Lj1g3v4579130 Lj1g3v4590870 Lj1g3v4591030 Lj1g3v4614430 Lj1g3v4646610 Lj1g3v4667890 Lj1g3v4691680 Lj1g3v4717250 Lj1g3v4717270 Lj1g3v4730340 Lj1g3v4740410 Lj1g3v4764140 Lj1g3v4764250 Lj1g3v4764830
Lj1g3v4764850 Lj1g3v4764860 Lj1g3v4765060 Lj1g3v4765070 Lj1g3v4765250 Lj1g3v4766270 Lj1g3v4779510 Lj1g3v4808820 Lj1g3v4830110 Lj1g3v4835170 Lj1g3v4865350 Lj1g3v4875700 Lj1g3v4875710 Lj1g3v4875770 Lj1g3v4920010 Lj1g3v4955290 Lj1g3v4955540 Lj1g3v4996170 Lj1g3v5020730 Lj1g3v5020740 Lj1g3v5020890 Lj1g3v5034820 Lj1g3v5034830 Lj1g3v5060400 Lj1g3v5060950
Lj1g3v5061060 Lj2g3v0000050 Lj2g3v0041580 Lj2g3v0044900 Lj2g3v0044960 Lj2g3v0078830 Lj2g3v0125050 Lj2g3v0125070 Lj2g3v0125100 Lj2g3v0125110 Lj2g3v0146570 Lj2g3v0146580 Lj2g3v0167140 Lj2g3v0167150 Lj2g3v0190550 Lj2g3v0192050 Lj2g3v0227030 Lj2g3v0237330 Lj2g3v0264270 Lj2g3v0276580 Lj2g3v0276590 Lj2g3v0301190 Lj2g3v0301200 Lj2g3v0307630 Lj2g3v0346240
Lj2g3v0358520 Lj2g3v0371750 Lj2g3v0425360 Lj2g3v0425370 Lj2g3v0473840 Lj2g3v0521160 Lj2g3v0561170 Lj2g3v0620910 Lj2g3v0620940 Lj2g3v0620950 Lj2g3v0621620 Lj2g3v0621630 Lj2g3v0621670 Lj2g3v0621830 Lj2g3v0631950 Lj2g3v0635030 Lj2g3v0635160 Lj2g3v0635300 Lj2g3v0635480 Lj2g3v0635530 Lj2g3v0635570 Lj2g3v0636030 Lj2g3v0636210 Lj2g3v0636330 Lj2g3v0636510
Lj2g3v0658130 Lj2g3v0704940 Lj2g3v0704950 Lj2g3v0704960 Lj2g3v0725300 Lj2g3v0744260 Lj2g3v0766560 Lj2g3v0777010 Lj2g3v0777040 Lj2g3v0779480 Lj2g3v0855390 Lj2g3v0855400 Lj2g3v0892280 Lj2g3v0911770 Lj2g3v0914340 Lj2g3v0914650 Lj2g3v0917270 Lj2g3v0933980 Lj2g3v1012840 Lj2g3v1014150 Lj2g3v1019910 Lj2g3v1019970 Lj2g3v1022790 Lj2g3v1034380 Lj2g3v1058170
Lj2g3v1068390 Lj2g3v1068440 Lj2g3v1068820 Lj2g3v1069080 Lj2g3v1069270 Lj2g3v1069320 Lj2g3v1079690 Lj2g3v1091860 Lj2g3v1091870 Lj2g3v1092890 Lj2g3v1155280 Lj2g3v1182840 Lj2g3v1193040 Lj2g3v1196330 Lj2g3v1198850 Lj2g3v1203410 Lj2g3v1226730 Lj2g3v1242280 Lj2g3v1242410 Lj2g3v1242420 Lj2g3v1254020 Lj2g3v1277720 Lj2g3v1277730 Lj2g3v1279990 Lj2g3v1296290
Lj2g3v1349220 Lj2g3v1349430 Lj2g3v1376560 Lj2g3v1378880 Lj2g3v1378890 Lj2g3v1389320 Lj2g3v1415280 Lj2g3v1436630 Lj2g3v1436960 Lj2g3v1452870 Lj2g3v1499360 Lj2g3v1499370 Lj2g3v1521940 Lj2g3v1536180 Lj2g3v1550510 Lj2g3v1560840 Lj2g3v1588530 Lj2g3v1647760 Lj2g3v1649210 Lj2g3v1659390 Lj2g3v1659400 Lj2g3v1670810 Lj2g3v1671000 Lj2g3v1671020 Lj2g3v1717610
Lj2g3v1728850 Lj2g3v1756040 Lj2g3v1758450 Lj2g3v1778730 Lj2g3v1803100 Lj2g3v1828820 Lj2g3v1829910 Lj2g3v1861430 Lj2g3v1965070 Lj2g3v1984100 Lj2g3v1985030 Lj2g3v1985390 Lj2g3v1988650 Lj2g3v1988660 Lj2g3v2001440 Lj2g3v2001650 Lj2g3v2002070 Lj2g3v2002510 Lj2g3v2002760 Lj2g3v2017460 Lj2g3v2017590 Lj2g3v2040990 Lj2g3v2087600 Lj2g3v2087780 Lj2g3v2088280
Lj2g3v2089740 Lj2g3v2089790 Lj2g3v2101910 Lj2g3v2103050 Lj2g3v2124320 Lj2g3v2124320.2 Lj2g3v2147480 Lj2g3v2150660 Lj2g3v2277520 Lj2g3v2314920 Lj2g3v2351530 Lj2g3v2414560 Lj2g3v2414940 Lj2g3v2414960 Lj2g3v2459320 Lj2g3v2507940 Lj2g3v2537520 Lj2g3v2555880 Lj2g3v2555890 Lj2g3v2555900 Lj2g3v2557950 Lj2g3v2574430 Lj2g3v2647220 Lj2g3v2736590 Lj2g3v2817760
Lj2g3v2843520 Lj2g3v2899930 Lj2g3v2900150 Lj2g3v2902430 Lj2g3v2904560 Lj2g3v2904820 Lj2g3v2905010 Lj2g3v2996200 Lj2g3v3055300 Lj2g3v3059690 Lj2g3v3059710 Lj2g3v3071900 Lj2g3v3086510 Lj2g3v3107360 Lj2g3v3150880 Lj2g3v3164130 Lj2g3v3209610 Lj2g3v3224280 Lj2g3v3261170 Lj2g3v3315660 Lj2g3v3339140 Lj2g3v3339180 Lj2g3v3339330 Lj2g3v3339430 Lj3g3v0012250
Lj3g3v0012260 Lj3g3v0040890 Lj3g3v0043070 Lj3g3v0065500 Lj3g3v0075720 Lj3g3v0126190 Lj3g3v0170770 Lj3g3v0274640 Lj3g3v0275840 Lj3g3v0289930 Lj3g3v0290260 Lj3g3v0301740 Lj3g3v0324590 Lj3g3v0337750 Lj3g3v0339230 Lj3g3v0397070 Lj3g3v0397180 Lj3g3v0423730 Lj3g3v0423840 Lj3g3v0423870 Lj3g3v0428880 Lj3g3v0460980 Lj3g3v0461620 Lj3g3v0461950 Lj3g3v0462160
Lj3g3v0462180 Lj3g3v0462420 Lj3g3v0462440 Lj3g3v0463530 Lj3g3v0509890 Lj3g3v0511920 Lj3g3v0537440 Lj3g3v0612680 Lj3g3v0615990 Lj3g3v0617030.2 Lj3g3v0618100 Lj3g3v0618220 Lj3g3v0669020 Lj3g3v0669080 Lj3g3v0681370 Lj3g3v0708130 Lj3g3v0755350 Lj3g3v0821260 Lj3g3v0824920 Lj3g3v0826080 Lj3g3v0929290 Lj3g3v0950070 Lj3g3v0950860 Lj3g3v0965530 Lj3g3v0966700
Lj3g3v0966730 Lj3g3v0967760 Lj3g3v0988830 Lj3g3v1009860 Lj3g3v1059090 Lj3g3v1074990 Lj3g3v1075160 Lj3g3v1075170 Lj3g3v1113020 Lj3g3v1113150 Lj3g3v1145810 Lj3g3v1145820 Lj3g3v1145990 Lj3g3v1238850 Lj3g3v1296990 Lj3g3v1314910 Lj3g3v1314920 Lj3g3v1314940 Lj3g3v1340590 Lj3g3v1343700 Lj3g3v1378130 Lj3g3v1378170 Lj3g3v1379440 Lj3g3v1381510 Lj3g3v1393770
Lj3g3v1393780 Lj3g3v1440310 Lj3g3v1461480 Lj3g3v1476920 Lj3g3v1507340 Lj3g3v1527630 Lj3g3v1557620 Lj3g3v1617180 Lj3g3v1631770 Lj3g3v1631860 Lj3g3v1631870 Lj3g3v1665810 Lj3g3v1680400 Lj3g3v1706700 Lj3g3v1770710 Lj3g3v1832040 Lj3g3v1834120 Lj3g3v1855710 Lj3g3v1876080 Lj3g3v1933080 Lj3g3v1953540 Lj3g3v1981160 Lj3g3v1983480 Lj3g3v1993890 Lj3g3v2038710
Lj3g3v2043280 Lj3g3v2058540 Lj3g3v2098130 Lj3g3v2211460 Lj3g3v2247180 Lj3g3v2248290 Lj3g3v2314160 Lj3g3v2319410 Lj3g3v2320550 Lj3g3v2320580 Lj3g3v2385360 Lj3g3v2385420 Lj3g3v2441820 Lj3g3v2443150 Lj3g3v2443160 Lj3g3v2466460 Lj3g3v2481970 Lj3g3v2515260 Lj3g3v2515270 Lj3g3v2517520 Lj3g3v2517630 Lj3g3v2520050 Lj3g3v2520060 Lj3g3v2575530 Lj3g3v2575540
Lj3g3v2577190 Lj3g3v2591400 Lj3g3v2664160 Lj3g3v2664240 Lj3g3v2664260 Lj3g3v2666510 Lj3g3v2681680 Lj3g3v2691700 Lj3g3v2691710 Lj3g3v2691770 Lj3g3v2691860 Lj3g3v2692930 Lj3g3v2693010 Lj3g3v2693020 Lj3g3v2693030 Lj3g3v2733960 Lj3g3v2737500 Lj3g3v2739640 Lj3g3v2745070 Lj3g3v2746140 Lj3g3v2756160 Lj3g3v2809790 Lj3g3v2848830 Lj3g3v2851250 Lj3g3v2851270
Lj3g3v2851280 Lj3g3v2873660 Lj3g3v2909710 Lj3g3v2971780.2 Lj3g3v2983920 Lj3g3v2993420 Lj3g3v3053350 Lj3g3v3056640 Lj3g3v3056760 Lj3g3v3085560 Lj3g3v3085700 Lj3g3v3165160 Lj3g3v3177280 Lj3g3v3177300 Lj3g3v3188410 Lj3g3v3188500 Lj3g3v3199790 Lj3g3v3213170 Lj3g3v3213270 Lj3g3v3237890 Lj3g3v3336240 Lj3g3v3336340 Lj3g3v3337500 Lj3g3v3337520 Lj3g3v3337760
Lj3g3v3338010 Lj3g3v3360940 Lj3g3v3363040 Lj3g3v3406920 Lj3g3v3430250 Lj3g3v3500030 Lj3g3v3500150 Lj3g3v3513760 Lj3g3v3513800 Lj3g3v3523900 Lj3g3v3527450 Lj3g3v3541750 Lj3g3v3556010 Lj3g3v3556020 Lj3g3v3579320 Lj3g3v3589390 Lj3g3v3611550 Lj3g3v3615690 Lj3g3v3638950 Lj3g3v3639780 Lj3g3v3639900 Lj3g3v3640160 Lj3g3v3700140 Lj3g3v3700150 Lj3g3v3701230
Lj3g3v3713350 Lj3g3v3724480 Lj3g3v3736590 Lj3g3v3736620 Lj3g3v3752060 Lj3g3v3752180 Lj3g3v3752230 Lj4g3v0000090 Lj4g3v0037550 Lj4g3v0048630 Lj4g3v0070850 Lj4g3v0071110 Lj4g3v0073600 Lj4g3v0073620 Lj4g3v0073630 Lj4g3v0094990 Lj4g3v0095250 Lj4g3v0119710 Lj4g3v0119720 Lj4g3v0120070 Lj4g3v0151540 Lj4g3v0153730 Lj4g3v0153860 Lj4g3v0189770 Lj4g3v0210340
Lj4g3v0230920 Lj4g3v0233970 Lj4g3v0244080 Lj4g3v0286210 Lj4g3v0286260 Lj4g3v0353490 Lj4g3v0365710 Lj4g3v0386160 Lj4g3v0412630 Lj4g3v0446750 Lj4g3v0447880 Lj4g3v0450990 Lj4g3v0451240 Lj4g3v0473290 Lj4g3v0473320 Lj4g3v0484840 Lj4g3v0485130 Lj4g3v0485680 Lj4g3v0510070 Lj4g3v0510100 Lj4g3v0575710 Lj4g3v0575720 Lj4g3v0598850 Lj4g3v0619960 Lj4g3v0620010
Lj4g3v0620160 Lj4g3v0620240 Lj4g3v0654280 Lj4g3v0654320 Lj4g3v0654330 Lj4g3v0683960 Lj4g3v0685420 Lj4g3v0732790 Lj4g3v0758180 Lj4g3v0758190 Lj4g3v0768410 Lj4g3v0769750 Lj4g3v0867480 Lj4g3v0867490 Lj4g3v0877720 Lj4g3v0878840 Lj4g3v0878980 Lj4g3v0879030 Lj4g3v0937770 Lj4g3v0962240 Lj4g3v0975570 Lj4g3v0987820 Lj4g3v1011090 Lj4g3v1037600 Lj4g3v1037740
Lj4g3v1047900 Lj4g3v1049030 Lj4g3v1073600 Lj4g3v1083970 Lj4g3v1085020 Lj4g3v1089410 Lj4g3v1107630 Lj4g3v1107670 Lj4g3v1107780 Lj4g3v1107790 Lj4g3v1107930 Lj4g3v1108180 Lj4g3v1108240 Lj4g3v1141740 Lj4g3v1141750 Lj4g3v1153140 Lj4g3v1201930 Lj4g3v1214950 Lj4g3v1218340 Lj4g3v1223740 Lj4g3v1273730 Lj4g3v1273740 Lj4g3v1286220 Lj4g3v1287260 Lj4g3v1316060
Lj4g3v1316110 Lj4g3v1316200 Lj4g3v1327570 Lj4g3v1328960 Lj4g3v1329790 Lj4g3v1333380 Lj4g3v1333400 Lj4g3v1335530 Lj4g3v1388410 Lj4g3v1389210 Lj4g3v1414210 Lj4g3v1474100 Lj4g3v1511450 Lj4g3v1535130 Lj4g3v1560520 Lj4g3v1561710 Lj4g3v1583830 Lj4g3v1600400 Lj4g3v1614680 Lj4g3v1614820 Lj4g3v1634180 Lj4g3v1648700 Lj4g3v1683230 Lj4g3v1684370 Lj4g3v1722980
Lj4g3v1748290 Lj4g3v1787010 Lj4g3v1876780 Lj4g3v1876880 Lj4g3v1880230 Lj4g3v1880410 Lj4g3v1880590 Lj4g3v1881200 Lj4g3v1896030 Lj4g3v1971900 Lj4g3v2000890 Lj4g3v2013050 Lj4g3v2016190 Lj4g3v2020400 Lj4g3v2035070 Lj4g3v2046250 Lj4g3v2093810 Lj4g3v2094910 Lj4g3v2095020 Lj4g3v2120460 Lj4g3v2122840 Lj4g3v2137070 Lj4g3v2139160 Lj4g3v2140300 Lj4g3v2214670
Lj4g3v2214780 Lj4g3v2214790 Lj4g3v2215080 Lj4g3v2226790 Lj4g3v2227890 Lj4g3v2249160 Lj4g3v2267410 Lj4g3v2267570 Lj4g3v2313660 Lj4g3v2369380 Lj4g3v2374850 Lj4g3v2376100 Lj4g3v2376180 Lj4g3v2376190 Lj4g3v2400680 Lj4g3v2400740 Lj4g3v2400950 Lj4g3v2401030 Lj4g3v2490570 Lj4g3v2511770 Lj4g3v2511790 Lj4g3v2524940 Lj4g3v2524950 Lj4g3v2526040 Lj4g3v2528110
Lj4g3v2573970 Lj4g3v2578230 Lj4g3v2593560 Lj4g3v2603590 Lj4g3v2603900 Lj4g3v2604140 Lj4g3v2605860 Lj4g3v2631020 Lj4g3v2668400 Lj4g3v2692390 Lj4g3v2717120 Lj4g3v2742970 Lj4g3v2754360 Lj4g3v2786890 Lj4g3v2800560 Lj4g3v2800590 Lj4g3v2820070 Lj4g3v2826810 Lj4g3v2846130 Lj4g3v2917550 Lj4g3v2918700 Lj4g3v2928710 Lj4g3v2962370 Lj4g3v2963440 Lj4g3v2973670
Lj4g3v3002490 Lj4g3v3015180 Lj4g3v3015230 Lj4g3v3016330 Lj4g3v3031660 Lj4g3v3061540 Lj4g3v3071570 Lj4g3v3081720 Lj4g3v3081730 Lj4g3v3099330 Lj4g3v3099450 Lj4g3v3113250 Lj4g3v3113300 Lj4g3v3113350 Lj4g3v3113400 Lj4g3v3117410 Lj5g3v0024210 Lj5g3v0035400 Lj5g3v0035410 Lj5g3v0035440 Lj5g3v0105980 Lj5g3v0106000 Lj5g3v0108370 Lj5g3v0108790 Lj5g3v0122060
Lj5g3v0122070 Lj5g3v0165540 Lj5g3v0175610 Lj5g3v0208090 Lj5g3v0240210 Lj5g3v0254460 Lj5g3v0254470 Lj5g3v0255630 Lj5g3v0255640 Lj5g3v0290710 Lj5g3v0308700 Lj5g3v0309030 Lj5g3v0309050 Lj5g3v0321370 Lj5g3v0323470 Lj5g3v0380070 Lj5g3v0469150 Lj5g3v0471480 Lj5g3v0471500 Lj5g3v0484860 Lj5g3v0510860 Lj5g3v0510910 Lj5g3v0528990 Lj5g3v0529130 Lj5g3v0529300
Lj5g3v0539780 Lj5g3v0539800 Lj5g3v0586860 Lj5g3v0615290 Lj5g3v0615940 Lj5g3v0626710 Lj5g3v0641470 Lj5g3v0642610 Lj5g3v0642680 Lj5g3v0642690 Lj5g3v0642810 Lj5g3v0657150 Lj5g3v0659590 Lj5g3v0670080 Lj5g3v0670900 Lj5g3v0711170 Lj5g3v0746870 Lj5g3v0747210 Lj5g3v0769560 Lj5g3v0780760 Lj5g3v0780770 Lj5g3v0780780 Lj5g3v0790840 Lj5g3v0817360 Lj5g3v0817580
Lj5g3v0841230 Lj5g3v0845670 Lj5g3v0870710 Lj5g3v0870830 Lj5g3v0875450 Lj5g3v0875670 Lj5g3v0875740 Lj5g3v0890640 Lj5g3v0931330 Lj5g3v0941690 Lj5g3v0942030 Lj5g3v0962230 Lj5g3v0962470 Lj5g3v0962560 Lj5g3v0962850.2 Lj5g3v0962940 Lj5g3v0975530 Lj5g3v0975540 Lj5g3v0976270 Lj5g3v1004120 Lj5g3v1014920 Lj5g3v1015110 Lj5g3v1015330 Lj5g3v1015340 Lj5g3v1015360
Lj5g3v1037100 Lj5g3v1062590 Lj5g3v1073660 Lj5g3v1117180 Lj5g3v1129680 Lj5g3v1131830 Lj5g3v1168630 Lj5g3v1168740 Lj5g3v1168750 Lj5g3v1170920 Lj5g3v1176690 Lj5g3v1176740 Lj5g3v1176820 Lj5g3v1176910 Lj5g3v1176920 Lj5g3v1177010 Lj5g3v1177020 Lj5g3v1201250 Lj5g3v1205510 Lj5g3v1206640 Lj5g3v1207920 Lj5g3v1207940 Lj5g3v1208030 Lj5g3v1208200 Lj5g3v1211580
Lj5g3v1236760 Lj5g3v1264010 Lj5g3v1303350 Lj5g3v1358150 Lj5g3v1412660 Lj5g3v1415280 Lj5g3v1427680 Lj5g3v1427930 Lj5g3v1430030 Lj5g3v1452200 Lj5g3v1498000 Lj5g3v1516750 Lj5g3v1529870 Lj5g3v1548870 Lj5g3v1599640 Lj5g3v1600740 Lj5g3v1627910 Lj5g3v1627920 Lj5g3v1627950 Lj5g3v1696790 Lj5g3v1697500 Lj5g3v1698970 Lj5g3v1699050 Lj5g3v1699070 Lj5g3v1699120
Lj5g3v1699130 Lj5g3v1699240 Lj5g3v1700490 Lj5g3v1702550 Lj5g3v1723830 Lj5g3v1723840 Lj5g3v1723860 Lj5g3v1774880 Lj5g3v1790240 Lj5g3v1790250 Lj5g3v1811420 Lj5g3v1811570 Lj5g3v1849420 Lj5g3v1865710 Lj5g3v1889420 Lj5g3v1889510 Lj5g3v1889520 Lj5g3v1903710 Lj5g3v1914160 Lj5g3v1927310 Lj5g3v1927370 Lj5g3v1939440 Lj5g3v1953020 Lj5g3v1956970 Lj5g3v1959100
Lj5g3v1988820 Lj5g3v1999250 Lj5g3v2009330 Lj5g3v2013910 Lj5g3v2045390 Lj5g3v2110890 Lj5g3v2113460 Lj5g3v2133730 Lj5g3v2150470 Lj5g3v2166020 Lj5g3v2181100 Lj5g3v2182470 Lj5g3v2182500 Lj5g3v2182510 Lj5g3v2183770 Lj5g3v2183780 Lj5g3v2193930 Lj5g3v2215020 Lj5g3v2215030 Lj5g3v2219240 Lj5g3v2220320 Lj5g3v2237640 Lj5g3v2241040 Lj5g3v2241250 Lj5g3v2241260
Lj5g3v2242490 Lj5g3v2258210 Lj5g3v2258220 Lj5g3v2297760 Lj5g3v2298020 Lj5g3v2302980 Lj6g3v0098530 Lj6g3v0108690 Lj6g3v0109700 Lj6g3v0270790 Lj6g3v0389080.2 Lj6g3v0409410 Lj6g3v0410450 Lj6g3v0423720 Lj6g3v0433940 Lj6g3v0433970 Lj6g3v0433980 Lj6g3v0437180 Lj6g3v0452120 Lj6g3v0483980 Lj6g3v0483990 Lj6g3v0496220 Lj6g3v0508420 Lj6g3v0519480 Lj6g3v0520490
Lj6g3v0523980 Lj6g3v0585700 Lj6g3v0607190 Lj6g3v0611950 Lj6g3v0635240 Lj6g3v0657720 Lj6g3v0673270 Lj6g3v0727700 Lj6g3v0727800 Lj6g3v0776120 Lj6g3v0779860 Lj6g3v0792120 Lj6g3v0802310 Lj6g3v0815920 Lj6g3v0857920 Lj6g3v0857930 Lj6g3v0857940 Lj6g3v0857960 Lj6g3v0857970 Lj6g3v0886430 Lj6g3v0919860 Lj6g3v0920110 Lj6g3v0920890 Lj6g3v0922060 Lj6g3v0925590
Lj6g3v0927080 Lj6g3v0927670 Lj6g3v0937010 Lj6g3v0937020 Lj6g3v1018360 Lj6g3v1052400 Lj6g3v1052430 Lj6g3v1052440 Lj6g3v1055600 Lj6g3v1065670 Lj6g3v1065700 Lj6g3v1077340 Lj6g3v1077380 Lj6g3v1078210 Lj6g3v1078680 Lj6g3v1088830 Lj6g3v1089030 Lj6g3v1091170 Lj6g3v1126300 Lj6g3v1126350 Lj6g3v1163990 Lj6g3v1174070 Lj6g3v1176190 Lj6g3v1187480 Lj6g3v1201400
Lj6g3v1211460 Lj6g3v1317310 Lj6g3v1344390 Lj6g3v1355430 Lj6g3v1368650 Lj6g3v1372120 Lj6g3v1382260 Lj6g3v1382330 Lj6g3v1422230 Lj6g3v1442300 Lj6g3v1442310 Lj6g3v1468210 Lj6g3v1513770 Lj6g3v1589740 Lj6g3v1601950 Lj6g3v1602960 Lj6g3v1618340 Lj6g3v1692680 Lj6g3v1692820 Lj6g3v1693060 Lj6g3v1693630 Lj6g3v1693650 Lj6g3v1693660 Lj6g3v1708440 Lj6g3v1753190
Lj6g3v1753360 Lj6g3v1786730 Lj6g3v1791950 Lj6g3v1812080 Lj6g3v1812130 Lj6g3v1812160 Lj6g3v1879840 Lj6g3v1887830 Lj6g3v1887840 Lj6g3v1887860 Lj6g3v1898080 Lj6g3v1916020 Lj6g3v1919380 Lj6g3v1946240 Lj6g3v1949700 Lj6g3v1949720 Lj6g3v1966890 Lj6g3v1968080 Lj6g3v1995880 Lj6g3v2006070 Lj6g3v2017350 Lj6g3v2043160 Lj6g3v2043170 Lj6g3v2130130 Lj6g3v2171990
Lj6g3v2192360 Lj6g3v2204780 Lj6g3v2204790 Lj6g3v2218110 Lj6g3v2222050 Lj6g3v2243320 Lj6g3v2255730 Lj6g3v2274750 Lj6g3v2275160 Lj6g3v2287380 Ljchlorog3v0010820 Ljchlorog3v0013290

Regulon: Lj0g3v0112049 targets
